3',5'-cyclic AMP degradation in Vidua chalybeata

Class: Purine metabolism. Proteins placed by automatic annotation (unreviewed entries).

Sub-pathway: AMP from 3',5'-cyclic AMP
Step 1 of 1: 3',5'-cyclic-AMP phosphodiesterase (EC 3.1.4.53). Genes: Pde4b_1 (VIDCHA_R03598, A0A851KCF8), Pde8b (VIDCHA_R10909, A0A851KIB9), Pde4d (VIDCHA_R04275, A0A851L4X0)
  3',5'-cyclic AMP + H2O = AMP + H(+) [RHEA:25277]

Not placed at a step:
Other members. Genes: Pde8a (VIDCHA_R13352, A0A851KU94)
